Squalene and cholesterol synthesis in Lactobacillus gasseri JV V03
Subsystem of AGORA2 Lactobacillus gasseri JV V03, a genome-scale metabolic model of Lactobacillus gasseri JV V03, version 2.01. It holds 6 reactions and 13 genes.
Reactions are grouped by the subsystem they have in other AGORA2 strains.

1. Hydroxymethylglutaryl CoA reductase (ir) (HMGCOARxi), EC 1.1.1.88
   2 H+ + Hydroxymethylglutaryl-CoA + 2 NADH → CoA + (R)-mevalonate + 2 NAD+  (cytoplasm)
   Genes: WP_003648394.1 or HMPREF0514_RS00860
   MetaNetX MNXR14942

2. Mevalonate Kinase (ATP) Cytosol (MEVK1c)
   ATP + (R)-mevalonate → (R)-5-phosphonatomevalonate(3-) + ADP + H+  (cytoplasm)
   Genes: WP_003648872.1 or HMPREF0514_RS03260 or LpgJCM5343_RS00070 or HMPREF0514_RS07850
   MetaNetX MNXR3507

3. Phosphomevalonate Kinase, Cytosol (PMEVKc)
   (R)-5-phosphonatomevalonate(3-) + ATP → (R)-5-Diphosphomevalonate + ADP  (cytoplasm)
   Genes: LpgJCM5343_RS04615 or HMPREF0514_RS03270
   MetaNetX MNXR69766

4. Diphosphomevalonate Decarboxylase, Cytosol (DPMVDc)
   (R)-5-Diphosphomevalonate + ATP → ADP + CO2 + Isopentenyl diphosphate + phosphate  (cytoplasm)
   Genes: HMPREF0514_RS03265 or WP_003648873.1
   MetaNetX MNXR68753

5. Isopentenyl-Diphosphate D-Isomerase (IPDDI), EC 5.3.3.2
   Isopentenyl diphosphate ⇌ Dimethylallyl diphosphate  (cytoplasm)
   Genes: HMPREF0514_RS03275
   Rhea 23287; KEGG R01123; MetaNetX MNXR100796

6. Hydroxymethylglutaryl CoA synthase (HMGCOAS), EC 2.3.3.10
   CoA + H+ + Hydroxymethylglutaryl-CoA ⇌ Acetoacetyl-CoA + Acetyl-CoA + H2O  (cytoplasm)
   Genes: WP_003648395.1 or HMPREF0514_RS00865
   MetaNetX MNXR100660